L-asparagine biosynthesis in Phocaeicola massiliensis B84634 = Timone 84634 = DSM 17679 = JCM 13223

Class: Amino-acid biosynthesis. Proteins placed by automatic annotation (unreviewed entries).

Sub-pathway: L-asparagine from L-aspartate (ammonia route)
Step 1 of 1: aspartate--ammonia ligase (EC 6.3.1.1). Genes: asnA (HMPREF1534_00424, U6RPT3)
  L-aspartate + NH4(+) + ATP = L-asparagine + AMP + diphosphate + H(+) [RHEA:11372]
